Pathway: Carbon fixation pathways in prokaryotes - Actinopolyspora erythraea
KEGG pathway aey00720
Organism: Actinopolyspora erythraea (Prokaryotes > Bacteria > Actinomycetota > Actinopolyspora)
The steps and any description are KEGG's general ones. This genome's genes are matched to them by orthology.
Only part of this genome's gene assignments is listed here.
Class: Metabolism > Energy metabolism

[Reductive citrate cycle (Arnon-Buchanan cycle) (module M00173, partly present)]
1) Acetyl-CoA => Pyruvate. 2 Reduced ferredoxin + Acetyl-CoA + CO2 + 2 H+ <=> 2 Oxidized ferredoxin + Pyruvate + CoA (R01196, EC 1.2.7.11). Catalysed by 2-oxoglutarate/2-oxoacid ferredoxin oxidoreductase subunit alpha: CDG81_08970; 2-oxoglutarate/2-oxoacid ferredoxin oxidoreductase subunit beta: CDG81_08975.
2) Pyruvate => Phosphoenolpyruvate. Reaction R00199 or R00206.
3) Phosphoenolpyruvate => Oxaloacetate. Reaction R00345.
- Alternative to steps 2-3: Pyruvate => Oxaloacetate. ATP + Pyruvate + HCO3- <=> ADP + Orthophosphate + Oxaloacetate (R00344, EC 6.4.1.1). Catalysed by pyruvate carboxylase: CDG81_07050.
4) Oxaloacetate => (S)-Malate. (S)-Malate + NAD+ <=> Oxaloacetate + NADH + H+ (R00342, EC 1.1.1.37). Catalysed by malate dehydrogenase: CDG81_10365.
5) (S)-Malate <=> Fumarate. (S)-Malate <=> Fumarate + H2O (R01082, EC 4.2.1.2). Catalysed by fumarate hydratase, class II: aspA (CDG81_18205).
6) Fumarate <=> Succinate. Quinone + Succinate <=> Hydroquinone + Fumarate (R02164, EC 1.3.5.1). Catalysed by succinate dehydrogenase cytochrome b subunit: sdhC (CDG81_19015).
7) Succinate => Succinyl-CoA. ATP + Succinate + CoA <=> ADP + Orthophosphate + Succinyl-CoA (R00405, EC 6.2.1.5). Catalysed by succinyl-CoA synthetase alpha subunit: CDG81_19310; succinyl-CoA synthetase beta subunit: CDG81_19315.
8) Succinyl-CoA => 2-Oxoglutarate. 2 Reduced ferredoxin + Succinyl-CoA + CO2 + 2 H+ <=> 2 Oxidized ferredoxin + 2-Oxoglutarate + CoA (R01197, EC 1.2.7.11, 1.2.7.3). Catalysed by 2-oxoglutarate/2-oxoacid ferredoxin oxidoreductase subunit alpha: CDG81_08970; 2-oxoglutarate/2-oxoacid ferredoxin oxidoreductase subunit beta: CDG81_08975.
9) 2-Oxoglutarate => Isocitrate. Isocitrate + NADP+ <=> 2-Oxoglutarate + CO2 + NADPH + H+ (R00267, EC 1.1.1.42). Catalysed by isocitrate dehydrogenase: CDG81_19235.
10) Isocitrate => cis-Aconitate. Isocitrate <=> cis-Aconitate + H2O (R01900, EC 4.2.1.3). Catalysed by aconitate hydratase A / 2-methylisocitrate dehydratase: acnA (CDG81_09275).
11) cis-Aconitate => Citrate. Citrate <=> cis-Aconitate + H2O (R01325, EC 4.2.1.3). Catalysed by aconitate hydratase A / 2-methylisocitrate dehydratase: acnA.
12) Citrate => (3S)-Citryl-CoA. Reaction R01322.
13) (3S)-Citryl-CoA => Oxaloacetate + Acetyl-CoA. Reaction R00354.

[Further reactions]
- Acetyl-CoA => Malonyl-CoA. ATP + Acetyl-CoA + HCO3- <=> ADP + Orthophosphate + Malonyl-CoA (R00742, EC 6.4.1.2). Catalysed by acetyl-CoA carboxylase biotin carboxyl carrier protein: CDG81_04390.
- (S)-Methylmalonyl-CoA => (R)-Methylmalonyl-CoA. (R)-Methylmalonyl-CoA <=> (S)-Methylmalonyl-CoA (R02765, EC 5.1.99.1). Catalysed by methylmalonyl-CoA/ethylmalonyl-CoA epimerase: mce (CDG81_05345).
- (R)-Methylmalonyl-CoA <=> Succinyl-CoA (R00833, EC 5.4.99.2). Catalysed by methylmalonyl-CoA mutase: CDG81_08360, CDG81_08365.
- Succinate semialdehyde => 4-Hydroxybutanoic acid. 4-Hydroxybutanoic acid + NADP+ <=> Succinate semialdehyde + H+ + NADPH (R09281, EC 1.1.1.-). Catalysed by succinate semialdehyde reductase (NADPH): CDG81_05870.
- Acetoacetyl-CoA => Acetyl-CoA. 2 Acetyl-CoA <=> CoA + Acetoacetyl-CoA (R00238, EC 2.3.1.9). Catalysed by acetyl-CoA C-acetyltransferase: CDG81_04855, CDG81_05350, CDG81_16725, CDG81_18510, CDG81_22875.
- Acetate => Acetyl-CoA. ATP + Acetate + CoA <=> AMP + Diphosphate + Acetyl-CoA (R00235, EC 6.2.1.1). Catalysed by acetyl-CoA synthetase: acs (CDG81_01220).
